Organism: Beijerinckia indica subsp. indica ATCC 9039. Proteins placed by automatic annotation (unreviewed entries).

Member: anhydro-N-acetylmuramic acid kinase (EC 2.7.1.170). Genes: anmK (Bind_0021, B2IAY0)
  1,6-anhydro-N-acetyl-beta-muramate + ATP + H2O = N-acetyl-D-muramate 6-phosphate + ADP + H(+) [RHEA:24952]

Pathway: peptidoglycan recycling (cell wall biogenesis) in Beijerinckia indica subsp. indica ATCC 9039.
